One subsystem of KBase model GCF_001308105.1, a genome-scale metabolic model of Persicobacter sp. JZB09: 8 reactions and 7 genes.
The model file names no subsystems; reactions are grouped by the subsystem or pathway that their identifiers have in BiGG, VMH, KEGG or MetaCyc, so a group may be only a fragment of its pathway.

- H+ + D-methylmalonyl-CoA -> CO2 + Propionyl-CoA in the cytosol. (S)-methylmalonyl-CoA carboxy-lyase (propanoyl-CoA-forming) (EC 4.1.1.41, 4.1.1.94, 7.2.4.3), encoded by AO081_RS26090.
- CoA + 2-Oxobutyrate <-> Formate + Propionyl-CoA in the cytosol. propanoyl-CoA:formate C-propanoyltransferase (EC 2.3.1.-, 2.3.1.54), encoded by AO081_RS08200.
- Phosphate + Propionyl-CoA <-> CoA + Propionyl phosphate in the cytosol. propanoyl-CoA:phosphate propanoyltransferase (EC 2.3.1.-, 2.3.1.222, 2.3.1.8), encoded by AO081_RS10240.
- ATP + Propionate <-> ADP + Propionyl phosphate in the cytosol. ATP:propanoate phosphotransferase (EC 2.7.2.1, 2.7.2.15), encoded by AO081_RS10230 and AO081_RS10225.
- ATP + CoA + Propionate <-> ADP + Phosphate + Propionyl-CoA in the cytosol. Propanoate:CoA ligase (ADP-forming) (EC 6.2.1.13), encoded by AO081_RS23060.
- Glycerone-phosphate -> Phosphate + 2-Oxopropanal in the cytosol. glycerone-phosphate phosphate-lyase (methylglyoxal-forming) (EC 4.2.3.3), encoded by AO081_RS02850.
- PPi + Propionyladenylate -> ATP + Propionate in the cytosol. ATP:propanoate adenylyltransferase (EC 6.2.1.1, 6.2.1.17), encoded by AO081_RS23060.
- CoA + Propionyladenylate -> AMP + H+ + Propionyl-CoA in the cytosol. Propionyladenylate:CoA propionyltransferase (EC 6.2.1.1, 6.2.1.17), encoded by AO081_RS23060.

Subsystem: Propanoate metabolism